L-isoleucine biosynthesis in Gloeocapsopsis dulcis AAB1 = 1H9

Class: Amino-acid biosynthesis. Proteins placed by automatic annotation (unreviewed entries).

Sub-pathway: 2-oxobutanoate from L-threonine
Step 1 of 1: threonine ammonia-lyase (EC 4.3.1.19). Genes: ilvA (BWI75_11285, A0A6N8FUY4)
  L-threonine = 2-oxobutanoate + NH4(+) [RHEA:22108]

Sub-pathway: 2-oxobutanoate from pyruvate
Step 1 of 3: (R)-citramalate synthase (EC 2.3.3.21). Genes: BWI75_09715 (A0A6N8FUT8)
  pyruvate + acetyl-CoA + H2O = (3R)-citramalate + CoA + H(+) [RHEA:19045]

Sub-pathway: L-isoleucine from 2-oxobutanoate
Step 1 of 4: acetolactate synthase (EC 2.2.1.6). Genes: BWI75_03160 (A0A6N8FQ89), BWI75_15895 (A0A6N8FXB4)
  2 pyruvate + H(+) = (2S)-2-acetolactate + CO2 [RHEA:25249]
Step 2 of 4: ketol-acid reductoisomerase (NADP(+)) (EC 1.1.1.86); ketol-acid reductoisomerase [NAD(P)(+)] (EC 1.1.1.383). Genes: ilvC (BWI75_22225, A0A6N8G1H8)
  (2R)-2,3-dihydroxy-3-methylbutanoate + NADP(+) = (2S)-2-acetolactate + NADPH + H(+) [RHEA:22068]
  (2R,3R)-2,3-dihydroxy-3-methylpentanoate + NADP(+) = (S)-2-ethyl-2-hydroxy-3-oxobutanoate + NADPH + H(+) [RHEA:13493]
Step 3 of 4: dihydroxy-acid dehydratase (EC 4.2.1.9). Genes: ilvD (BWI75_04035, A0A6N8FT93), ilvD (BWI75_14850, A0A6N8FXK3)
  (2R)-2,3-dihydroxy-3-methylbutanoate = 3-methyl-2-oxobutanoate + H2O [RHEA:24809]
  (2R,3R)-2,3-dihydroxy-3-methylpentanoate = (S)-3-methyl-2-oxopentanoate + H2O [RHEA:27694]
